Cytoskeleton > actin and tubulin folding > post-CCT Tubulin folding pathway > TFC tubulin folding cofactors > TFC-D cofactor
Galdieria sulphuraria, MapMan bin assignment (Mercator4 X4, Ensembl Plants 39)

Identifier: 20.3.3.1.4
Parent bin: Cytoskeleton > actin and tubulin folding > post-CCT Tubulin folding pathway > TFC tubulin folding cofactors

Genes assigned to this bin (1):
- Gasu_12360 (tubulin binding protein)
